GDP-L-fucose biosynthesis via de novo pathway in Paenibacillus flagellatus

Class: Nucleotide-sugar biosynthesis. Proteins placed by automatic annotation (unreviewed entries).

Sub-pathway: GDP-L-fucose from GDP-alpha-D-mannose
Step 2 of 2: GDP-L-fucose synthase (EC 1.1.1.271). Genes: fcl (DLM86_21840, A0A2V5K2V7)
  GDP-beta-L-fucose + NADP(+) = GDP-4-dehydro-alpha-D-rhamnose + NADPH + H(+) [RHEA:18885]
